One subsystem of Gut microbiome atlas model msp_1831, a genome-scale metabolic model of unclassified Lachnospiraceae (metagenomic species pangenome msp_1831): 3 reactions.
The model file names no subsystems; reactions are grouped by the subsystem or pathway that their identifiers have in BiGG, VMH, KEGG or MetaCyc, so a group may be only a fragment of its pathway.

1. L-Lysine carboxy-lyase, EC 4.1.1.18
   L-Lysine + H+ -> CO2 + Cadaverine  (cytosol)

2. 4-Trimethylammoniobutanal:NAD+ 1-oxidoreductase, EC 1.2.1.3, 1.2.1.47
   H2O + NAD + 4-Trimethylammoniobutanal -> NADH + 2 H+ + gamma-butyrobetaine  (cytosol)

3. 5,10-Methylenetetrahydrofolate:glycine hydroxymethyltransferase, EC 2.1.2.1, 4.1.2.-
   Glycine + 4-Trimethylammoniobutanal <-> 3-Hydroxy-N6,N6,N6-trimethyl-L-lysine  (cytosol)

Subsystem: Lysine degradation